Organism: Pseudoruegeria aquimaris. Proteins placed by automatic annotation (unreviewed entries).

Sub-pathway: UMP from uracil
Step 1 of 1: uracil phosphoribosyltransferase (EC 2.4.2.9). Genes: upp (PSA7680_01979, A0A1Y5SGG9)
  UMP + diphosphate = 5-phospho-alpha-D-ribose 1-diphosphate + uracil [RHEA:13017]

Pathway: UMP biosynthesis via salvage pathway (pyrimidine metabolism) in Pseudoruegeria aquimaris.
